Secondary metabolism

Organism: Coffea canephora
Source: Plant Reactome R-CCN-2744344; GO: secondary metabolite biosynthetic process (GO:0044550)

Inferred computationally, by protein orthology, from the curated rice pathway; names of forms and residue numbers follow that pathway's proteins.

Part of: Metabolism and regulation
Child pathways:
- 13-LOX and 13-HPL pathway
- Carotenoid biosynthesis
- Coumarin biosynthesis (via 2-coumarate)
- Divinyl ether biosynthesis II (13-LOX)
- Ent-kaurene biosynthesis
- Flavonoid biosynthesis
- Galactosylcyclitol biosynthesis
- Geranylgeranyldiphosphate biosynthesis II (plastidic)
- Hydroxycinnamic acid serotonin amides biosynthesis
- Kievitone biosynthesis
- Lactucaxanthin biosynthesis
- Leucodelphinidin biosynthesis
- Leucopelargonidin and leucocyanidin biosynthesis
- Linear furanocoumarin biosynthesis
- Lycopene catabolism
- Maackiain biosynthesis
- Medicarpin biosynthesis
- Mevalonate pathway
- Momilactone biosynthesis
- Monoterpene biosynthesis
- Myo-inositol biosynthesis
- Oleoresin monoterpene volatiles biosynthesis
- Phaseic acid biosynthesis
- Phenylpropanoid biosynthesis, initial reactions
- Phenylpropanoid biosynthesis
- Phytic acid biosynthesis
- Phytyl-PP biosynthesis
- Polyisoprenoid biosynthesis
- Salicylate biosynthesis
- Secologanin and strictosidine biosynthesis
- Sterol biosynthesis
- Suberin biosynthesis
- Tricin biosynthesis
- UDP-N-acetylgalactosamine biosynthesis
- Wighteone and luteone biosynthesis

Participating genes (sub-pathways included) (118): GSCOC_T00000289001, GSCOC_T00001194001, GSCOC_T00001383001, GSCOC_T00001660001, GSCOC_T00003059001, GSCOC_T00003341001, GSCOC_T00003814001, GSCOC_T00004223001, GSCOC_T00004674001, GSCOC_T00006051001, GSCOC_T00006079001, GSCOC_T00006545001, GSCOC_T00006565001, GSCOC_T00007910001, GSCOC_T00008668001, GSCOC_T00009271001, GSCOC_T00009272001, GSCOC_T00010323001, GSCOC_T00010968001, GSCOC_T00011323001, GSCOC_T00012068001, GSCOC_T00012207001, GSCOC_T00012612001, GSCOC_T00013096001, GSCOC_T00013343001, GSCOC_T00013444001, GSCOC_T00014250001, GSCOC_T00014491001, GSCOC_T00014619001, GSCOC_T00014762001, GSCOC_T00015066001, GSCOC_T00016062001, GSCOC_T00016290001, GSCOC_T00016499001, GSCOC_T00016571001, GSCOC_T00017308001, GSCOC_T00017517001, GSCOC_T00017721001, GSCOC_T00017906001, GSCOC_T00017911001, GSCOC_T00017967001, GSCOC_T00017977001, GSCOC_T00018184001, GSCOC_T00018590001, GSCOC_T00018904001, GSCOC_T00020621001, GSCOC_T00020637001, GSCOC_T00020804001, GSCOC_T00020806001, GSCOC_T00020849001, GSCOC_T00020991001, GSCOC_T00021268001, GSCOC_T00021432001, GSCOC_T00021617001, GSCOC_T00022245001, GSCOC_T00022270001, GSCOC_T00022309001, GSCOC_T00022450001, GSCOC_T00022969001, GSCOC_T00023699001, GSCOC_T00024202001, GSCOC_T00024390001, GSCOC_T00024401001, GSCOC_T00024470001, GSCOC_T00024772001, GSCOC_T00025171001, GSCOC_T00025211001, GSCOC_T00025215001, GSCOC_T00025217001, GSCOC_T00025220001, GSCOC_T00025376001, GSCOC_T00025385001, GSCOC_T00025420001, GSCOC_T00027499001, GSCOC_T00028147001, GSCOC_T00028933001, GSCOC_T00028934001, GSCOC_T00029162001, GSCOC_T00029438001, GSCOC_T00029614001, GSCOC_T00030296001, GSCOC_T00030515001, GSCOC_T00031761001, GSCOC_T00033536001, GSCOC_T00035009001, GSCOC_T00035010001, GSCOC_T00035761001, GSCOC_T00035817001, GSCOC_T00035903001, GSCOC_T00035910001, GSCOC_T00036464001, GSCOC_T00036907001, GSCOC_T00036980001, GSCOC_T00036981001, GSCOC_T00037080001, GSCOC_T00037124001, GSCOC_T00037200001, GSCOC_T00037202001, GSCOC_T00037289001, GSCOC_T00037539001, GSCOC_T00037558001, GSCOC_T00037818001, GSCOC_T00038527001, GSCOC_T00038711001, GSCOC_T00039270001, GSCOC_T00039409001, GSCOC_T00039893001, GSCOC_T00040517001, GSCOC_T00040856001, GSCOC_T00040860001, GSCOC_T00040873001, GSCOC_T00041408001, GSCOC_T00041552001, GSCOC_T00042062001, GSCOC_T00042318001, GSCOC_T00042993001, GSCOC_T00043058001, GSCOC_T00043059001